L-glutamine biosynthesis I

Organism: Zea mays
Source: CornCyc table of 20230103 (computationally predicted pathway/genome database)

Steps:
1. ammonium + L-glutamate + ATP => H+ + L-glutamine + ADP + phosphate (EC 6.3.1.2; GLUTAMINESYN-RXN)
   enzyme: glutamine synthetase, encoded by Zm00001eb009090, Zm00001eb031620, Zm00001eb046790, Zm00001eb054990, Zm00001eb056640, Zm00001eb059870, Zm00001eb162900, Zm00001eb190340, Zm00001eb253820, Zm00001eb320250, Zm00001eb390320, Zm00001eb398810, Zm00001eb399860, Zm00001eb432580

Genes (14): Zm00001eb009090, Zm00001eb031620, Zm00001eb046790, Zm00001eb054990, Zm00001eb056640, Zm00001eb059870, Zm00001eb162900, Zm00001eb190340, Zm00001eb253820, Zm00001eb320250, Zm00001eb390320, Zm00001eb398810, Zm00001eb399860, Zm00001eb432580

Identifier: GLNSYN-PWY
Synonyms: L-glutamine - L-glutamate pathway
Pathway class: Ammonia Assimilation; L-glutamine Biosynthesis
Part of: ammonia assimilation cycle I
Linked pathways: L-glutamate -> L-glutamate Biosynthesis
Evidence in the reference record: experimental

Summary (from the reference record of this pathway):
In addition to be a building block for protein synthesis, glutamine, along with glutamate, asparagine, and aspartate are used to transport nitrogen through out the plant, and they represent 70% total free amino acids in Arabidopsis. Nitrogen is first assimilated from the soil into glutamine and glutamate via glutamine synthetase and glutamate synthase, and later into aspartate and asparagine via aspartate aminotransferase and asparagine synthetase. Plants have two types of glutamine synthetase isoenzymes: one located in the cytosol (GS1) and the other in the chloroplast (GS2). The Arabidopsis GS1 is encoded by a small family of five genes, whereas GS2 is encoded by a single gene. GS1 is the major form of glutamine synthetase detected in the root. In leaves, both GS1 and GS2 are abundant. GS1 is induced by sucrose. GS2 is induced by light (indeed phytochrome) and sucrose. The sucrose-inductions of GS1 and GS2 are at both mRNA and enzyme activity levels. In contrast, amino acids (aspartate, asparagine, glutamate and glutamine) were shown to have an antagonistic effect on the sucrose-induction of GS1 and GS2. Thus, the metabolic regulation of GS1 and GS2 in plant is controlled by the relative ratio of carbon versus nitrogen[PMID 10482686].
